Pathway: Virion - Adenovirus - Cinclus cinclus (white-throated dipper)
KEGG pathway ccic03267
Organism: Cinclus cinclus (white-throated dipper) (Eukaryotes > Animals > Birds > Passeriformes)
Projected from a reference pathway through KEGG orthologs, so not all of it need apply to this organism.
Only part of this genome's gene assignments is listed here.
Class: Genetic Information Processing > Information processing in viruses

[Genes]
- 134054775: CD80 antigen [K05412]
- CD86 (134057832): CD86 antigen [K05413]
- CXADR (134055337): coxsackievirus and adenovirus receptor [K06788]
